# Persea americana (part 1 of 2)

Carbohydrate-active enzymes of this genome, by CAZy family (locus or protein name [GenBank protein]).
Taxonomy ID: 3435
Lineage: cellular organisms; Eukaryota; Viridiplantae; Streptophyta; Streptophytina; Embryophyta; Tracheophyta; Euphyllophyta; Spermatophyta; Magnoliopsida; Mesangiospermae; Magnoliidae; Laurales; Lauraceae; Persea
Glycoside Hydrolases (GH) in 482 proteins; GlycosylTransferases (GT) in 620 proteins; Polysaccharide Lyases (PL) in 20 proteins; Carbohydrate Esterases (CE) in 76 proteins; Auxiliary Activitys (AA) in 76 proteins; Carbohydrate-Binding Modules (CBM) in 158 proteins

GH1
  AAC387_Pa10g0504 (fragment) [XXG82589.1]
  AAC387_Pa07g0981 (fragment) [XXG71719.1]
  AAC387_Pa03g3993 [XXG56627.1]
  AAC387_Pa07g3006 [XXG74230.1]
  AAC387_Pa12g1410 [XXG89406.1]
  AAC387_Pa05g1806 [XXG63675.1]
  AAC387_Pa09g1427 [XXG80600.1]
  AAC387_Pa03g3986 [XXG56616.1]
  AAC387_Pa09g1426 [XXG80599.1]
  AAC387_Pa07g3007 [XXG74232.1]
  AAC387_Pa03g2062 (fragment) [XXG54095.1]
  AAC387_Pa12g1635 [XXG89694.1]
  AAC387_Pa02g3620 [XXG49432.1]
  AAC387_Pa03g2060 [XXG54092.1]
  AAC387_Pa02g1446 [XXG46658.1]
  AAC387_Pa08g1065 [XXG76779.1]
  AAC387_Pa02g2654 [XXG48129.1]
  AAC387_Pa09g0742 [XXG79737.1]
  AAC387_Pa02g1130 [XXG46224.1]
  AAC387_Pa03g3989 [XXG56623.1]
  AAC387_Pa02g1128 [XXG46221.1]
  AAC387_Pa10g2065 [XXG84573.1]
  AAC387_Pa05g3208 [XXG65529.1]
  AAC387_Pa03g3994 [XXG56628.1]
  AAC387_Pa07g0982 (fragment) [XXG71720.1]
GH2
  AAC387_Pa10g1261 [XXG83526.1]
  AAC387_Pa09g2110 [XXG81488.1]
GH3
  AAC387_Pa08g1037 [XXG76747.1]
  AAC387_Pa04g2065 (fragment) [XXG60084.1]
  AAC387_Pa10g2135 [XXG84669.1]
  AAC387_Pa04g2947 [XXG61239.1]
  AAC387_Pa01g0076 (fragment) [XXG39002.1]
  AAC387_Pa07g3904 [XXG75386.1]
  AAC387_Pa10g1927 [XXG84409.1]
  AAC387_Pa01g2814 [XXG42569.1]
  AAC387_Pa12g1196 [XXG89116.1]
  AAC387_Pa02g5121 [XXG51319.1]
  AAC387_Pa03g1988 [XXG53999.1]
  AAC387_Pa01g0073 [XXG38998.1]
  AAC387_Pa03g4203 [XXG56896.1]
  AAC387_Pa02g4488 [XXG50487.1]
  AAC387_Pa12g1189 [XXG89108.1]
  AAC387_Pa10g2133 [XXG84665.1]
  AAC387_Pa03g4078 [XXG56744.1]
  AAC387_Pa10g2143 (fragment) [XXG84677.1]
GH5
  AAC387_Pa04g2480 [XXG60621.1]
  AAC387_Pa09g0018 [XXG78841.1]
  AAC387_Pa04g2304 [XXG60382.1]
  AAC387_Pa01g0858 [XXG40051.1]
  AAC387_Pa08g1561 [XXG77399.1]
  AAC387_Pa01g2247 [XXG41874.1]
  AAC387_Pa07g0117 [XXG70693.1]
  AAC387_Pa12g2155 [XXG90373.1]
  AAC387_Pa02g3632 (fragment) [XXG49447.1]
  AAC387_Pa02g3633 [XXG49448.1]
  AAC387_Pa01g0855 [XXG40048.1]
  AAC387_Pa10g1711 [XXG84120.1]
  AAC387_Pa04g2954 [XXG61247.1]
GH9
  AAC387_Pa06g0744 [XXG67385.1]
  AAC387_Pa08g1198 [XXG76943.1]
  AAC387_Pa04g2635 [XXG60817.1]
  AAC387_Pa01g0937 [XXG40150.1]
  AAC387_Pa03g1734 [XXG53672.1]
  AAC387_Pa09g0789 (fragment) [XXG79795.1]
  AAC387_Pa11g1771 [XXG86970.1]
  AAC387_Pa08g0590 [XXG76181.1]
  AAC387_Pa01g1025 [XXG40257.1]
  AAC387_Pa12g1447 [XXG89466.1]
  AAC387_Pa01g0512 [XXG39586.1]
  AAC387_Pa10g1843 [XXG84304.1]
  AAC387_Pa07g3462 [XXG74847.1]
  AAC387_Pa01g3400 [XXG43345.1]
  AAC387_Pa01g0412 [XXG39456.1]
  AAC387_Pa09g2256 [XXG81681.1]
  AAC387_Pa05g0508 [XXG62063.1]
  AAC387_Pa03g1637 [XXG53554.1]
  AAC387_Pa07g3555 [XXG74950.1]
  AAC387_Pa03g1707 [XXG53642.1]
GH9+CBM49
  AAC387_Pa12g1846 [XXG89969.1]
  AAC387_Pa05g0018 [XXG61389.1]
  AAC387_Pa04g2271 [XXG60340.1]
GH10
  AAC387_Pa11g1115 [XXG86170.1]
GH13
  AAC387_Pa04g1918 [XXG59916.1]
  AAC387_Pa06g1104 [XXG67857.1]
  AAC387_Pa04g2748 [XXG60981.1]
  AAC387_Pa02g1430 [XXG46632.1]
GH14
  AAC387_Pa03g0326 (fragment) [XXG51851.1]
  AAC387_Pa08g0034 [XXG75474.1]
  AAC387_Pa06g0157 [XXG66622.1]
  AAC387_Pa11g0278 [XXG85136.1]
  AAC387_Pa04g0580 (fragment) [XXG58213.1]
  AAC387_Pa12g2396 [XXG90691.1]
  AAC387_Pa04g0581 (fragment) [XXG58214.1]
  AAC387_Pa02g0436 [XXG45319.1]
  AAC387_Pa12g1921 [XXG90073.1]
  AAC387_Pa08g2011 [XXG77968.1]
  AAC387_Pa10g0894 [XXG83039.1]
  AAC387_Pa10g1099 [XXG83316.1]
GH16
  AAC387_Pa03g0088 [XXG51556.1]
  AAC387_Pa03g0097 [XXG51566.1]
  AAC387_Pa03g0094 [XXG51563.1]
  AAC387_Pa03g0091 [XXG51559.1]
  AAC387_Pa03g0096 [XXG51565.1]
  AAC387_Pa04g0552 (fragment) [XXG58171.1]
  AAC387_Pa08g2659 [XXG78796.1]
  AAC387_Pa03g3401 (fragment) [XXG55819.1]
  AAC387_Pa02g3677 [XXG49506.1]
  AAC387_Pa03g0089 [XXG51557.1]
  AAC387_Pa09g2354 [XXG81784.1]
  AAC387_Pa07g2277 [XXG73340.1]
  AAC387_Pa03g0098 [XXG51567.1]
  AAC387_Pa03g4117 [XXG56792.1]
  AAC387_Pa05g2045 [XXG63973.1]
  AAC387_Pa02g0794 (fragment) [XXG45811.1]
  AAC387_Pa03g0092 [XXG51561.1]
  AAC387_Pa07g0446 [XXG71119.1]
  AAC387_Pa07g0451 [XXG71125.1]
  AAC387_Pa08g0100 [XXG75554.1]
  AAC387_Pa03g0087 [XXG51551.1]
  AAC387_Pa07g0541 [XXG71243.1]
  AAC387_Pa07g0477 [XXG71160.1]
  AAC387_Pa03g0093 [XXG51562.1]
  AAC387_Pa04g0551 (fragment) [XXG58170.1]
  AAC387_Pa05g2046 [XXG63974.1]
  AAC387_Pa04g0558 [XXG58181.1]
  AAC387_Pa02g2600 [XXG48061.1]
  AAC387_Pa03g0090 (fragment) [XXG51558.1]
  AAC387_Pa07g0505 [XXG71197.1]
  AAC387_Pa01g3305 [XXG43221.1]
  AAC387_Pa06g0211 [XXG66687.1]
  AAC387_Pa03g0085 [XXG51548.1]
  AAC387_Pa04g0556 [XXG58179.1]
  AAC387_Pa04g2262 [XXG60326.1]
  AAC387_Pa04g0557 [XXG58180.1]
  AAC387_Pa01g3761 [XXG43805.1]
GH17
  AAC387_Pa06g0968 [XXG67684.1]
  AAC387_Pa02g1679 [XXG46953.1]
  AAC387_Pa02g4525 [XXG50532.1]
  AAC387_Pa03g1292 [XXG53144.1]
  AAC387_Pa03g2451 [XXG54616.1]
  AAC387_Pa02g1666 [XXG46938.1]
  AAC387_Pa03g1268 [XXG53120.1]
  AAC387_Pa03g1267 [XXG53118.1]
  AAC387_Pa02g4524 [XXG50531.1]
  AAC387_Pa06g0365 [XXG66899.1]
  AAC387_Pa03g1275 [XXG53128.1]
  AAC387_Pa02g2396 (fragment) [XXG47820.1]
  AAC387_Pa03g1284 [XXG53137.1]
  AAC387_Pa03g1266 [XXG53116.1]
  AAC387_Pa04g1778 [XXG59750.1]
  AAC387_Pa02g4522 [XXG50528.1]
  AAC387_Pa11g1966 [XXG87230.1]
  AAC387_Pa12g2184 [XXG90410.1]
  AAC387_Pa02g1660 [XXG46932.1]
  AAC387_Pa03g1272 [XXG53123.1]
  AAC387_Pa02g1657 (fragment) [XXG46928.1]
  AAC387_Pa05g1150 [XXG62849.1]
  AAC387_Pa02g4523 (fragment) [XXG50529.1]
  AAC387_Pa03g1302 [XXG53157.1]
  AAC387_Pa03g3478 [XXG55928.1]
  AAC387_Pa06g1235 (fragment) [XXG68046.1]
  AAC387_Pa03g1273 (fragment) [XXG53126.1]
  AAC387_Pa02g4902 (fragment) [XXG51033.1]
  AAC387_Pa02g2472 [XXG47905.1]
  AAC387_Pa03g1279 [XXG53132.1]
  AAC387_Pa02g1700 (fragment) [XXG46981.1]
GH17+CBM43
  AAC387_Pa12g2254 (fragment) [XXG90503.1]
  AAC387_Pa03g2450 [XXG54615.1]
  AAC387_Pa09g2408 [XXG81858.1]
  AAC387_Pa02g1698 [XXG46978.1]
  AAC387_Pa05g2308 [XXG64324.1]
  AAC387_Pa04g2079 [XXG60100.1]
  AAC387_Pa01g2842 [XXG42602.1]
  AAC387_Pa02g1944 [XXG47274.1]
  AAC387_Pa01g1503 [XXG40907.1]
  AAC387_Pa03g1747 [XXG53688.1]
  AAC387_Pa09g2154 [XXG81554.1]
  AAC387_Pa02g1744 [XXG47033.1]
  AAC387_Pa08g2569 [XXG78671.1]
  AAC387_Pa11g0663 [XXG85618.1]
  AAC387_Pa02g3048 [XXG48663.1]
  AAC387_Pa03g3789 [XXG56364.1]
  AAC387_Pa07g0302 [XXG70935.1]
  AAC387_Pa01g1926 [XXG41477.1]
  AAC387_Pa02g0647 [XXG45606.1]
  AAC387_Pa02g4975 [XXG51134.1]
  AAC387_Pa06g1051 (fragment) [XXG67789.1]
  AAC387_Pa01g4141 [XXG44302.1]
  AAC387_Pa02g1132 [XXG46226.1]
  AAC387_Pa09g2033 [XXG81383.1]
  AAC387_Pa03g4512 [XXG57334.1]
  AAC387_Pa05g0215 (fragment) [XXG61665.1]
GH17+GH17
  AAC387_Pa11g1967 (fragment) [XXG87232.1]
GH18
  AAC387_Pa03g2701 [XXG54937.1]
  AAC387_Pa01g3974 [XXG44088.1]
  AAC387_Pa12g1817 [XXG89931.1]
  AAC387_Pa02g1541 [XXG46787.1]
  AAC387_Pa01g4012 [XXG44137.1]
  AAC387_Pa09g1782 [XXG81057.1]
  AAC387_Pa05g2511 (fragment) [XXG64607.1]
  AAC387_Pa09g1781 [XXG81056.1]
  AAC387_Pa04g1101 (fragment) [XXG58917.1]
  AAC387_Pa04g1105 [XXG58924.1]
  AAC387_Pa08g1214 [XXG76963.1]
  AAC387_Pa01g4011 [XXG44136.1]
  AAC387_Pa05g2516 [XXG64612.1]
  AAC387_Pa03g0372 [XXG51911.1]
  AAC387_Pa03g2700 [XXG54936.1]
  AAC387_Pa04g1301 [XXG59175.1]
  AAC387_Pa05g2508 (fragment) [XXG64604.1]
  AAC387_Pa08g0314 [XXG75824.1]
  AAC387_Pa02g1540 [XXG46786.1]
  AAC387_Pa03g2699 [XXG54935.1]
  AAC387_Pa04g1104 (fragment) [XXG58922.1]
  AAC387_Pa04g1102 [XXG58918.1]
  AAC387_Pa04g2610 [XXG60782.1]
  AAC387_Pa10g1688 (fragment) [XXG84089.1]
  AAC387_Pa05g3596 [XXG66042.1]
  AAC387_Pa03g0373 [XXG51912.1]
GH19
  AAC387_Pa02g4453 [XXG50447.1]
  AAC387_Pa09g1785 [XXG81061.1]
  AAC387_Pa03g2704 [XXG54942.1]
  AAC387_Pa04g1963 (fragment) [XXG59968.1]
  AAC387_Pa02g4456 [XXG50450.1]
  AAC387_Pa01g1890 (fragment) [XXG41435.1]
  AAC387_Pa04g1966 [XXG59971.1]
  AAC387_Pa12g2392 [XXG90686.1]
  AAC387_Pa02g4457 [XXG50451.1]
  AAC387_Pa02g4459 [XXG50455.1]
  AAC387_Pa02g4455 [XXG50449.1]
  AAC387_Pa01g1891 (fragment) [XXG41436.1]
  AAC387_Pa04g1965 (fragment) [XXG59970.1]
  AAC387_Pa01g1892 [XXG41437.1]
  AAC387_Pa02g4460 [XXG50456.1]
  AAC387_Pa02g4458 [XXG50452.1]
  AAC387_Pa12g2393 [XXG90687.1]
  AAC387_Pa05g0319 [XXG61798.1]
  AAC387_Pa02g0815 [XXG45842.1]
  AAC387_Pa04g1964 [XXG59969.1]
GH20
  AAC387_Pa02g1624 [XXG46896.1]
  AAC387_Pa03g3826 [XXG56417.1]
  AAC387_Pa12g1445 [XXG89461.1]
  AAC387_Pa02g2929 [XXG48500.1]
GH27
  AAC387_Pa11g1002 [XXG86010.1]
  AAC387_Pa07g0977 [XXG71713.1]
  AAC387_Pa12g0315 [XXG88049.1]
  AAC387_Pa04g2363 [XXG60459.1]
  AAC387_Pa04g2361 [XXG60454.1]
GH27+GH27
  AAC387_Pa12g0935 (fragment) [XXG88762.1]
  AAC387_Pa04g2362 [XXG60456.1]
GH28
  AAC387_Pa01g4327 [XXG44562.1]
  AAC387_Pa04g0847 [XXG58564.1]
  AAC387_Pa03g2006 [XXG54026.1]
  AAC387_Pa02g0709 [XXG45698.1]
  AAC387_Pa05g1773 (fragment) [XXG63632.1]
  AAC387_Pa10g2187 [XXG84730.1]
  AAC387_Pa04g0866 [XXG58587.1]
  AAC387_Pa02g4517 [XXG50521.1]
  AAC387_Pa10g2098 [XXG84614.1]
  AAC387_Pa01g4323 (fragment) [XXG44554.1]
  AAC387_Pa05g0881 (fragment) [XXG62547.1]
  AAC387_Pa04g0849 (fragment) [XXG58567.1]
  AAC387_Pa04g0846 [XXG58562.1]
  AAC387_Pa01g0338 (fragment) [XXG39358.1]
  AAC387_Pa04g0863 [XXG58584.1]
  AAC387_Pa02g4516 [XXG50520.1]
  AAC387_Pa04g0860 [XXG58579.1]
  AAC387_Pa04g0848 [XXG58566.1]
  AAC387_Pa03g3895 [XXG56507.1]
  AAC387_Pa04g0855 (fragment) [XXG58574.1]
  AAC387_Pa06g0507 [XXG67084.1]
  AAC387_Pa02g2439 (fragment) [XXG47870.1]
  AAC387_Pa02g1174 [XXG46296.1]
  AAC387_Pa10g1836 [XXG84295.1]
  AAC387_Pa02g0318 [XXG45158.1]
  AAC387_Pa05g2177 [XXG64146.1]
  AAC387_Pa09g0326 [XXG79205.1]
  AAC387_Pa02g2968 [XXG48550.1]
  AAC387_Pa01g4329 [XXG44564.1]
  AAC387_Pa10g1875 [XXG84339.1]
  AAC387_Pa01g4331 [XXG44567.1]
  AAC387_Pa04g2593 [XXG60763.1]
  AAC387_Pa01g2660 [XXG42356.1]
  AAC387_Pa03g3451 [XXG55892.1]
  AAC387_Pa09g1249 [XXG80352.1]
  AAC387_Pa03g1817 [XXG53776.1]
  AAC387_Pa02g1081 [XXG46168.1]
  AAC387_Pa07g0497 [XXG71186.1]
  AAC387_Pa09g2222 [XXG81640.1]
  AAC387_Pa02g2443 (fragment) [XXG47874.1]
  AAC387_Pa04g0861 (fragment) [XXG58582.1]
  AAC387_Pa06g1684 (fragment) [XXG68645.1]
  AAC387_Pa05g1304 (fragment) [XXG63033.1]
  AAC387_Pa01g4325 (fragment) [XXG44560.1]
  AAC387_Pa10g0288 [XXG82309.1]
  AAC387_Pa04g0856 [XXG58575.1]
  AAC387_Pa08g1012 (fragment) [XXG76716.1]
  AAC387_Pa10g2095 [XXG84608.1]
  AAC387_Pa04g0858 (fragment) [XXG58577.1]
  AAC387_Pa09g1073 (fragment) [XXG80136.1]
  AAC387_Pa10g1640 [XXG84025.1]
  AAC387_Pa04g0851 [XXG58570.1]
  AAC387_Pa02g2373 [XXG47795.1]
  AAC387_Pa01g4030 (fragment) [XXG44158.1]
  AAC387_Pa10g1655 [XXG84043.1]
  AAC387_Pa03g3940 (fragment) [XXG56557.1]
  AAC387_Pa03g4604 [XXG57457.1]
  AAC387_Pa10g1503 [XXG83847.1]
  AAC387_Pa02g1175 [XXG46297.1]
  AAC387_Pa05g1775 [XXG63634.1]
  AAC387_Pa09g0166 [XXG79002.1]
  AAC387_Pa01g4326 [XXG44561.1]
  AAC387_Pa12g1441 [XXG89455.1]
  AAC387_Pa08g0864 [XXG76533.1]
  AAC387_Pa09g0168 (fragment) [XXG79004.1]
GH28+GH28
  AAC387_Pa08g1754 [XXG77642.1]
GH29
  AAC387_Pa11g0062 [XXG84841.1]
  AAC387_Pa08g0462 [XXG76018.1]
GH31
  AAC387_Pa06g1538 (fragment) [XXG68454.1]
  AAC387_Pa08g2114 [XXG78098.1]
  AAC387_Pa06g1534 (fragment) [XXG68449.1]
  AAC387_Pa08g0069 [XXG75516.1]
  AAC387_Pa08g0070 [XXG75517.1]
  AAC387_Pa06g1531 [XXG68446.1]
  AAC387_Pa04g2543 [XXG60702.1]
  AAC387_Pa02g2688 [XXG48172.1]
  AAC387_Pa03g0989 [XXG52757.1]
  AAC387_Pa06g1530 [XXG68445.1]
  AAC387_Pa06g1537 (fragment) [XXG68453.1]
  AAC387_Pa06g1535 (fragment) [XXG68450.1]
  AAC387_Pa06g1539 (fragment) [XXG68455.1]
GH32
  AAC387_Pa05g1071 (fragment) [XXG62758.1]
  AAC387_Pa08g1906 [XXG77832.1]
  AAC387_Pa12g0646 [XXG88437.1]
  AAC387_Pa06g0752 [XXG67395.1]
GH33
  AAC387_Pa09g1191 (fragment) [XXG80279.1]
GH35
  AAC387_Pa01g1076 [XXG40332.1]
  AAC387_Pa05g3109 [XXG65397.1]
  AAC387_Pa04g2528 [XXG60684.1]
  AAC387_Pa06g2476 (fragment) [XXG69672.1]
  AAC387_Pa02g1002 [XXG46074.1]
  AAC387_Pa03g0736 [XXG52381.1]
  AAC387_Pa03g3728 [XXG56262.1]
  AAC387_Pa06g1286 (fragment) [XXG68122.1]
  AAC387_Pa03g3720 (fragment) [XXG56252.1]
  AAC387_Pa08g2491 [XXG78568.1]
  AAC387_Pa05g3110 [XXG65398.1]
  AAC387_Pa11g1837 [XXG87051.1]
  AAC387_Pa05g2232 [XXG64229.1]
  AAC387_Pa07g2886 [XXG74073.1]
  AAC387_Pa05g3111 [XXG65400.1]
  AAC387_Pa01g0940 [XXG40153.1]
  AAC387_Pa03g3722 [XXG56254.1]
  AAC387_Pa01g4185 (fragment) [XXG44354.1]
  AAC387_Pa07g0942 [XXG71673.1]
  AAC387_Pa11g0568 [XXG85502.1]
  AAC387_Pa02g2866 [XXG48409.1]
GH36
  AAC387_Pa10g1672 [XXG84072.1]
  AAC387_Pa03g1944 [XXG53933.1]
  AAC387_Pa10g2008 [XXG84505.1]
  AAC387_Pa02g2986 [XXG48581.1]
  AAC387_Pa09g1078 [XXG80142.1]
  AAC387_Pa10g2007 [XXG84504.1]
  AAC387_Pa03g1425 [XXG53315.1]
  AAC387_Pa03g3907 [XXG56521.1]
  AAC387_Pa07g1524 [XXG72428.1]
  AAC387_Pa12g0979 [XXG88821.1]
  AAC387_Pa03g0545 [XXG52161.1]
GH37
  AAC387_Pa08g1833 [XXG77737.1]
  AAC387_Pa08g1835 [XXG77739.1]
  AAC387_Pa08g1834 [XXG77738.1]
GH38
  AAC387_Pa02g1821 [XXG47126.1]
  AAC387_Pa05g0996 [XXG62681.1]
  AAC387_Pa03g0728 [XXG52372.1]
  AAC387_Pa02g1825 [XXG47131.1]
  AAC387_Pa07g3602 [XXG75009.1]
GH43
  AAC387_Pa03g4181 [XXG56872.1]
GH47
  AAC387_Pa03g0052 [XXG51504.1]
  AAC387_Pa03g3085 [XXG55408.1]
  AAC387_Pa05g2381 [XXG64424.1]
  AAC387_Pa01g3582 (fragment) [XXG43591.1]
  AAC387_Pa12g2201 [XXG90429.1]
GH51
  AAC387_Pa02g4672 [XXG50727.1]
  AAC387_Pa01g1679 [XXG41149.1]
GH63
  AAC387_Pa02g4299 [XXG50253.1]
GH77
  AAC387_Pa04g3013 [XXG61323.1]
GH79
  AAC387_Pa05g1666 [XXG63485.1]
  AAC387_Pa03g3267 [XXG55647.1]
  AAC387_Pa02g1556 [XXG46807.1]
  AAC387_Pa03g3270 [XXG55650.1]
  AAC387_Pa03g3271 [XXG55651.1]
  AAC387_Pa04g1275 [XXG59143.1]
  AAC387_Pa03g3269 [XXG55649.1]
  AAC387_Pa03g3268 [XXG55648.1]
  AAC387_Pa02g1555 [XXG46806.1]
GH81
  AAC387_Pa07g2293 [XXG73361.1]
GH85
  AAC387_Pa01g4137 [XXG44289.1]
GH89
  AAC387_Pa09g0511 [XXG79445.1]
  AAC387_Pa09g0513 (fragment) [XXG79453.1]
  AAC387_Pa04g1360 (fragment) [XXG59246.1]
GH95
  AAC387_Pa03g4278 [XXG57003.1]
GH100
  AAC387_Pa02g0578 [XXG45511.1]
  AAC387_Pa11g1089 [XXG86139.1]
  AAC387_Pa11g0985 [XXG85991.1]
  AAC387_Pa03g1918 [XXG53901.1]
  AAC387_Pa07g3568 [XXG74970.1]
  AAC387_Pa05g3192 [XXG65512.1]
  AAC387_Pa10g2068 [XXG84576.1]
  AAC387_Pa07g2981 [XXG74198.1]
  AAC387_Pa10g2066 (fragment) [XXG84574.1]
GH116
  AAC387_Pa12g1654 [XXG89720.1]
  AAC387_Pa11g1767 [XXG86965.1]
  AAC387_Pa05g0404 [XXG61919.1]
GH123
  AAC387_Pa09g2011 [XXG81351.1]
GH146
  AAC387_Pa03g3935 [XXG56551.1]
  AAC387_Pa05g2154 [XXG64116.1]
  AAC387_Pa02g3016 [XXG48622.1]
  AAC387_Pa05g2155 [XXG64118.1]
  AAC387_Pa03g3936 [XXG56553.1]
GH152
  AAC387_Pa07g3803 [XXG75257.1]
  AAC387_Pa11g1109 [XXG86161.1]
  AAC387_Pa06g1643 [XXG68588.1]
  AAC387_Pa01g1066 [XXG40320.1]
  AAC387_Pa11g0478 (fragment) [XXG85393.1]
  AAC387_Pa06g1642 [XXG68586.1]
  AAC387_Pa06g1635 [XXG68579.1]
  AAC387_Pa06g1644 [XXG68589.1]
  AAC387_Pa05g3816 [XXG66304.1]
  AAC387_Pa06g1629 (fragment) [XXG68572.1]
  AAC387_Pa02g3564 [XXG49354.1]
  AAC387_Pa11g0475 (fragment) [XXG85391.1]
  AAC387_Pa09g1688 [XXG80933.1]
  AAC387_Pa11g0471 (fragment) [XXG85385.1]
  AAC387_Pa05g3694 [XXG66155.1]
  AAC387_Pa11g0476 [XXG85392.1]
  AAC387_Pa02g3563 [XXG49353.1]
  AAC387_Pa07g3597 [XXG75003.1]
  AAC387_Pa06g1630 [XXG68573.1]
  AAC387_Pa11g0469 [XXG85383.1]
  AAC387_Pa06g1646 [XXG68592.1]
  AAC387_Pa09g1023 [XXG80077.1]
  AAC387_Pa06g1962 [XXG68991.1]
  AAC387_Pa11g0474 (fragment) [XXG85390.1]
  AAC387_Pa09g1687 [XXG80932.1]
  AAC387_Pa11g1114 [XXG86168.1]
  AAC387_Pa04g0433 [XXG58016.1]
  AAC387_Pa07g2903 [XXG74097.1]
  AAC387_Pa11g1157 [XXG86223.1]
  AAC387_Pa02g4925 [XXG51066.1]
  AAC387_Pa11g0472 (fragment) [XXG85387.1]
  AAC387_Pa11g0473 [XXG85388.1]
  AAC387_Pa03g0030 [XXG51479.1]
  AAC387_Pa02g2892 [XXG48445.1]
  AAC387_Pa11g0470 [XXG85384.1]
GH188
  AAC387_Pa08g0324 [XXG75838.1]
GHnc
  AAC387_Pa07g3186 [XXG74476.1]
  AAC387_Pa10g0280 [XXG82300.1]
GT1
  AAC387_Pa06g1369 [XXG68234.1]
  AAC387_Pa03g4290 (fragment) [XXG57022.1]
  AAC387_Pa02g3283 (fragment) [XXG48978.1]
  AAC387_Pa03g4289 (fragment) [XXG57021.1]
  AAC387_Pa05g0528 (fragment) [XXG62088.1]
  AAC387_Pa02g1441 (fragment) [XXG46651.1]
  AAC387_Pa08g1113 [XXG76836.1]
  AAC387_Pa03g0704 [XXG52337.1]
  AAC387_Pa07g2179 [XXG73222.1]
  AAC387_Pa12g1780 [XXG89884.1]
  AAC387_Pa07g3026 (fragment) [XXG74258.1]
  AAC387_Pa02g1440 [XXG46649.1]
  AAC387_Pa06g1154 (fragment) [XXG67924.1]
  AAC387_Pa10g0142 (fragment) [XXG82129.1]
  AAC387_Pa03g2935 (fragment) [XXG55221.1]
  AAC387_Pa08g2575 [XXG78679.1]
  AAC387_Pa03g0180 [XXG51657.1]
  AAC387_Pa03g1152 [XXG52969.1]
  AAC387_Pa12g1415 [XXG89413.1]
  AAC387_Pa03g3038 (fragment) [XXG55343.1]
  AAC387_Pa08g2582 (fragment) [XXG78687.1]
  AAC387_Pa07g2281 (fragment) [XXG73347.1]
  AAC387_Pa07g3020 (fragment) [XXG74252.1]
  AAC387_Pa04g3033 (fragment) [XXG61348.1]
  AAC387_Pa07g2297 [XXG73365.1]
  AAC387_Pa08g0196 (fragment) [XXG75674.1]
  AAC387_Pa08g2176 [XXG78181.1]
  AAC387_Pa05g2845 (fragment) [XXG65045.1]
  AAC387_Pa08g0792 [XXG76443.1]
  AAC387_Pa04g2674 (fragment) [XXG60867.1]
  AAC387_Pa07g3028 [XXG74260.1]
  AAC387_Pa10g0141 (fragment) [XXG82128.1]
  AAC387_Pa08g0773 (fragment) [XXG76418.1]
  AAC387_Pa03g1148 (fragment) [XXG52964.1]
  AAC387_Pa07g2285 [XXG73352.1]
  AAC387_Pa03g1143 [XXG52957.1]
  AAC387_Pa01g1220 [XXG40526.1]
  AAC387_Pa08g2573 (fragment) [XXG78676.1]
  AAC387_Pa08g0776 [XXG76421.1]
  AAC387_Pa08g2549 [XXG78646.1]
  AAC387_Pa07g3025 (fragment) [XXG74257.1]
  AAC387_Pa02g3281 (fragment) [XXG48976.1]
  AAC387_Pa07g3030 (fragment) [XXG74262.1]
  AAC387_Pa07g3031 [XXG74263.1]
  AAC387_Pa03g1146 [XXG52960.1]
  AAC387_Pa02g3266 [XXG48950.1]
  AAC387_Pa08g1009 (fragment) [XXG76713.1]
  AAC387_Pa05g1416 [XXG63171.1]
  AAC387_Pa03g0188 (fragment) [XXG51667.1]
  AAC387_Pa02g3272 [XXG48958.1]
  AAC387_Pa11g1319 [XXG86419.1]
  AAC387_Pa06g1368 (fragment) [XXG68233.1]
  AAC387_Pa10g1356 [XXG83656.1]
  AAC387_Pa10g1363 [XXG83666.1]
  AAC387_Pa03g0191 [XXG51671.1]
  AAC387_Pa03g4293 (fragment) [XXG57025.1]
  AAC387_Pa01g3484 (fragment) [XXG43449.1]
  AAC387_Pa03g0181 [XXG51658.1]
  AAC387_Pa07g2298 (fragment) [XXG73367.1]
  AAC387_Pa06g1145 [XXG67910.1]
  AAC387_Pa04g2914 (fragment) [XXG61200.1]
  AAC387_Pa10g1362 [XXG83665.1]
  AAC387_Pa08g2579 [XXG78684.1]
  AAC387_Pa01g0103 (fragment) [XXG39043.1]
  AAC387_Pa06g1142 [XXG67905.1]
  AAC387_Pa06g1349 (fragment) [XXG68209.1]
  AAC387_Pa02g1695 [XXG46975.1]
  AAC387_Pa03g3013 [XXG55315.1]
  AAC387_Pa10g1365 (fragment) [XXG83668.1]
  AAC387_Pa08g0203 (fragment) [XXG75682.1]
  AAC387_Pa12g1785 (fragment) [XXG89890.1]
  AAC387_Pa11g0522 (fragment) [XXG85445.1]
  AAC387_Pa08g1360 [XXG77152.1]
  AAC387_Pa07g1795 [XXG72774.1]
  AAC387_Pa04g2916 [XXG61202.1]
  AAC387_Pa08g2580 [XXG78685.1]
  AAC387_Pa01g0105 [XXG39045.1]
  AAC387_Pa06g1150 [XXG67917.1]
  AAC387_Pa06g1149 [XXG67915.1]
  AAC387_Pa12g2348 [XXG90626.1]
  AAC387_Pa06g1138 [XXG67901.1]
  AAC387_Pa03g0187 (fragment) [XXG51666.1]
  AAC387_Pa06g1156 [XXG67927.1]
  AAC387_Pa12g2349 [XXG90628.1]
  AAC387_Pa01g1138 [XXG40415.1]
  AAC387_Pa04g2909 [XXG61194.1]
  AAC387_Pa06g1144 [XXG67908.1]
  AAC387_Pa08g1115 (fragment) [XXG76839.1]
  AAC387_Pa01g1218 [XXG40524.1]
  AAC387_Pa01g0104 [XXG39044.1]
  AAC387_Pa08g2577 [XXG78682.1]
  AAC387_Pa11g0029 [XXG84803.1]
  AAC387_Pa08g0771 [XXG76415.1]
  AAC387_Pa08g2572 [XXG78674.1]
  AAC387_Pa07g2287 (fragment) [XXG73355.1]
  AAC387_Pa10g1545 [XXG83898.1]
  AAC387_Pa08g0787 (fragment) [XXG76437.1]
  AAC387_Pa04g2908 [XXG61193.1]
  AAC387_Pa08g0778 [XXG76426.1]
  AAC387_Pa08g0193 [XXG75671.1]
  AAC387_Pa08g1116 [XXG76840.1]
  AAC387_Pa10g0149 [XXG82140.1]
  AAC387_Pa03g4287 [XXG57018.1]
  AAC387_Pa10g0151 (fragment) [XXG82143.1]
  AAC387_Pa03g3381 [XXG55787.1]
  AAC387_Pa08g1010 (fragment) [XXG76714.1]
  AAC387_Pa03g1154 [XXG52971.1]
  AAC387_Pa01g3599 [XXG43610.1]
  AAC387_Pa07g1802 [XXG72785.1]
  AAC387_Pa03g3040 [XXG55345.1]
  AAC387_Pa08g0793 (fragment) [XXG76446.1]
  AAC387_Pa02g3278 (fragment) [XXG48972.1]
  AAC387_Pa05g1951 [XXG63853.1]
  AAC387_Pa01g1056 (fragment) [XXG40299.1]
  AAC387_Pa03g0709 [XXG52342.1]
  AAC387_Pa03g0192 [XXG51672.1]
  AAC387_Pa10g1357 [XXG83657.1]
  AAC387_Pa11g1312 [XXG86411.1]
  AAC387_Pa09g0785 [XXG79788.1]
  AAC387_Pa08g0195 (fragment) [XXG75673.1]
  AAC387_Pa02g0103 (fragment) [XXG44864.1]
  AAC387_Pa07g1279 [XXG72116.1]
  AAC387_Pa03g0705 [XXG52338.1]
  AAC387_Pa03g0176 [XXG51653.1]
  AAC387_Pa07g3054 [XXG74293.1]
  AAC387_Pa07g0136 [XXG70722.1]
  AAC387_Pa10g1358 (fragment) [XXG83660.1]
  AAC387_Pa11g1313 [XXG86412.1]
  AAC387_Pa01g1139 [XXG40418.1]
  AAC387_Pa10g1361 [XXG83664.1]
  AAC387_Pa03g4299 (fragment) [XXG57045.1]
  AAC387_Pa08g2571 [XXG78673.1]
  AAC387_Pa08g0192 [XXG75670.1]
  AAC387_Pa08g0783 (fragment) [XXG76431.1]
  AAC387_Pa12g2313 [XXG90580.1]
  AAC387_Pa08g2584 [XXG78690.1]
  AAC387_Pa08g0197 [XXG75675.1]
  AAC387_Pa03g0194 [XXG51674.1]
  AAC387_Pa01g1258 [XXG40577.1]
  AAC387_Pa02g3267 (fragment) [XXG48952.1]
  AAC387_Pa02g3268 [XXG48953.1]
  AAC387_Pa08g1832 [XXG77736.1]
  AAC387_Pa03g1145 (fragment) [XXG52959.1]
  AAC387_Pa05g0302 [XXG61776.1]
  AAC387_Pa10g0148 [XXG82139.1]
  AAC387_Pa08g2576 [XXG78681.1]
  AAC387_Pa08g1011 [XXG76715.1]
  AAC387_Pa07g3021 [XXG74253.1]
  AAC387_Pa08g2583 (fragment) [XXG78688.1]
  AAC387_Pa11g1317 [XXG86417.1]
GT1
  AAC387_Pa08g0788 (fragment) [XXG76438.1]
  AAC387_Pa07g3027 (fragment) [XXG74259.1]
  AAC387_Pa08g1419 [XXG77231.1]
  AAC387_Pa08g1104 [XXG76826.1]
  AAC387_Pa03g1153 [XXG52970.1]
  AAC387_Pa08g0790 (fragment) [XXG76441.1]
  AAC387_Pa02g3263 [XXG48948.1]
  AAC387_Pa10g0143 [XXG82131.1]
  AAC387_Pa03g1142 [XXG52956.1]
  AAC387_Pa06g1151 (fragment) [XXG67919.1]
  AAC387_Pa03g0707 [XXG52340.1]
  AAC387_Pa08g0765 [XXG76408.1]
  AAC387_Pa02g0096 [XXG44856.1]
  AAC387_Pa10g0150 (fragment) [XXG82141.1]
  AAC387_Pa11g0521 (fragment) [XXG85444.1]
  AAC387_Pa11g0675 [XXG85632.1]
  AAC387_Pa03g2760 [XXG55023.1]
  AAC387_Pa08g1108 (fragment) [XXG76830.1]
  AAC387_Pa02g3282 (fragment) [XXG48977.1]
  AAC387_Pa03g3039 (fragment) [XXG55344.1]
  AAC387_Pa02g3276 (fragment) [XXG48968.1]
  AAC387_Pa04g1760 [XXG59726.1]
  AAC387_Pa02g2106 (fragment) [XXG47460.1]
  AAC387_Pa04g0719 [XXG58404.1]
  AAC387_Pa03g2761 (fragment) [XXG55024.1]
  AAC387_Pa10g0175 [XXG82176.1]
  AAC387_Pa07g2288 (fragment) [XXG73356.1]
  AAC387_Pa01g1213 [XXG40519.1]
  AAC387_Pa10g0449 (fragment) [XXG82520.1]
  AAC387_Pa08g0780 (fragment) [XXG76428.1]
  AAC387_Pa11g1311 (fragment) [XXG86409.1]
  AAC387_Pa11g1314 [XXG86414.1]
  AAC387_Pa07g2336 [XXG73415.1]
  AAC387_Pa04g0716 [XXG58400.1]
  AAC387_Pa03g0555 [XXG52178.1]
  AAC387_Pa08g0795 (fragment) [XXG76448.1]
  AAC387_Pa03g3380 (fragment) [XXG55786.1]
  AAC387_Pa08g0198 [XXG75676.1]
  AAC387_Pa02g3269 (fragment) [XXG48955.1]
  AAC387_Pa07g2350 (fragment) [XXG73431.1]
  AAC387_Pa07g3024 (fragment) [XXG74256.1]
  AAC387_Pa07g3022 [XXG74254.1]
  AAC387_Pa08g2578 [XXG78683.1]
  AAC387_Pa01g1708 [XXG41188.1]
  AAC387_Pa10g0146 [XXG82136.1]
  AAC387_Pa08g2581 [XXG78686.1]
  AAC387_Pa05g0531 (fragment) [XXG62094.1]
  AAC387_Pa05g0529 (fragment) [XXG62089.1]
  AAC387_Pa10g1360 [XXG83663.1]
  AAC387_Pa11g1316 (fragment) [XXG86416.1]
  AAC387_Pa02g3274 (fragment) [XXG48967.1]
  AAC387_Pa08g0202 (fragment) [XXG75680.1]
  AAC387_Pa01g1142 [XXG40421.1]
  AAC387_Pa11g1275 [XXG86369.1]
  AAC387_Pa07g0135 (fragment) [XXG70721.1]
  AAC387_Pa02g0097 [XXG44858.1]
  AAC387_Pa02g2074 [XXG47416.1]
  AAC387_Pa01g3485 (fragment) [XXG43450.1]
  AAC387_Pa02g3273 (fragment) [XXG48966.1]
  AAC387_Pa06g1140 (fragment) [XXG67903.1]
  AAC387_Pa07g2428 [XXG73523.1]
  AAC387_Pa02g1442 [XXG46653.1]
  AAC387_Pa12g1784 (fragment) [XXG89889.1]
  AAC387_Pa07g1801 [XXG72784.1]
  AAC387_Pa06g1143 [XXG67907.1]
  AAC387_Pa03g4302 (fragment) [XXG57050.1]
  AAC387_Pa10g0144 (fragment) [XXG82132.1]
  AAC387_Pa03g0177 (fragment) [XXG51654.1]
  AAC387_Pa08g0785 (fragment) [XXG76435.1]
  AAC387_Pa08g1111 (fragment) [XXG76833.1]
  AAC387_Pa05g0530 [XXG62092.1]
GT1+GT1
  AAC387_Pa02g3277 (fragment) [XXG48970.1]